Organism: Algoriphagus locisalis. Proteins placed by automatic annotation (unreviewed entries).

Sub-pathway: L-homocysteine from O-succinyl-L-homoserine
Step 1 of 1. Genes: metZ (SAMN04489724_3112, A0A1I7CEH4)
  O-succinyl-L-homoserine + hydrogen sulfide = L-homocysteine + succinate [RHEA:27826]

Sub-pathway: L-homoserine from L-aspartate
Step 1 of 3: aspartate kinase (EC 2.7.2.4). Genes: SAMN04489724_1650 (A0A1I7A3F5), SAMN04489724_1962 (A0A1I7AH09)
  L-aspartate + ATP = 4-phospho-L-aspartate + ADP [RHEA:23776]
Step 1 of 3: aspartate kinase (EC 2.7.2.4); homoserine dehydrogenase (EC 1.1.1.3). Genes: SAMN04489724_1659 (A0A1I7A3Z4)
  L-aspartate + ATP = 4-phospho-L-aspartate + ADP [RHEA:23776]
  L-homoserine + NAD(+) = L-aspartate 4-semialdehyde + NADH + H(+) [RHEA:15757]
  L-homoserine + NADP(+) = L-aspartate 4-semialdehyde + NADPH + H(+) [RHEA:15761]
Step 2 of 3: aspartate-semialdehyde dehydrogenase (EC 1.2.1.11). Genes: asd (SAMN04489724_1805, A0A1I7AAL5)
  L-aspartate 4-semialdehyde + phosphate + NADP(+) = 4-phospho-L-aspartate + NADPH + H(+) [RHEA:24284]

Sub-pathway: L-methionine from L-homocysteine (MetE route)
Step 1 of 1: 5-methyltetrahydropteroyltriglutamate--homocysteine S-methyltransferase (EC 2.1.1.14). Genes: metE (SAMN04489724_3924, A0A1I7DDG6)
  5-methyltetrahydropteroyltri-L-glutamate + L-homocysteine = tetrahydropteroyltri-L-glutamate + L-methionine [RHEA:21196]

Sub-pathway: L-methionine from L-homocysteine (MetH route)
Step 1 of 1: methionine synthase (EC 2.1.1.13). Genes: SAMN04489724_0772 (A0A1I6Y0J0)
  (6S)-5-methyl-5,6,7,8-tetrahydrofolate + L-homocysteine = (6S)-5,6,7,8-tetrahydrofolate + L-methionine [RHEA:11172]

Sub-pathway: O-acetyl-L-homoserine from L-homoserine
Step 1 of 1: homoserine O-acetyltransferase (EC 2.3.1.31). Genes: metXA (SAMN04489724_1224, A0A1I6YU96)
  L-homoserine + acetyl-CoA = O-acetyl-L-homoserine + CoA [RHEA:13701]

Pathway: L-methionine biosynthesis via de novo pathway (amino-acid biosynthesis) in Algoriphagus locisalis.
